Organism: Solanum lycopersicum
Source: MapMan bin assignment (PLAZA 5.0)

Transcription factor (2):
- LOC101251043 (transcription factor DUO1)
- LOC101265076 (transcription factor DUO1-like)

Regulatory factor (1):
LOC101249183

Regulatory factor (1):
Solyc06g072270.4

E3 ubiquitin protein ligase (1):
- LOC101252808 (E3 ubiquitin-protein ligase APD2)

MapMan bin: Cell cycle organisation > germline development > male germ cell division
Identifier: 13.7.1
Parent bin: Cell cycle organisation > germline development
Child terms with annotated genes: Cell cycle organisation > germline development > male germ cell division > transcription factor (DUO1) (2); Cell cycle organisation > germline development > male germ cell division > regulatory factor (DAZ) (1); Cell cycle organisation > germline development > male germ cell division > regulatory factor (DUO3) (1); Cell cycle organisation > germline development > male germ cell division > E3 ubiquitin protein ligase (APD) (1)
